# Predicted complex CPNE1-KLK5-NAT2
Organism: Homo sapiens
Complex Portal accession: CPX-17281

Components:
1. NAT2 (Arylamine N-acetyltransferase 2, UniProt P11245)
2. CPNE1 (Copine-1, UniProt Q99829)
3. KLK5 (Kallikrein-5, UniProt Q9Y337)

hu.MAP: huMAP3_11463.1
Evidence: machine learning method evidence used in automatic assertion (ECO:0008004)